IgSF CAM signaling - Acanthopagrus latus (yellowfin seabream) (part 1 of 2)
KEGG pathway alat04517
Organism: Acanthopagrus latus (yellowfin seabream) (Eukaryotes > Animals > Fishes > other Teleostei)
The steps and any description are KEGG's general ones. This genome's genes are matched to them by orthology.

[Interactions and regulation (reference wiring, genes placed by orthology)]
- nrcama/119024737 [NRCAM] binds nrcama/119024737 [NRCAM].
- nrcama/119024737 [NRCAM] activates the complex of nrp2a/119026056 [NRP2] + plxna1b group (plxna1b, plxna2, plxna3, plxna4, 119021342 [PLXNA], 119022961 [PLXNA]), ank3b/119028664 [ANK2]/119033143 [ANK3], ezra/ezrb and kcnq2b/kcnq2a/kcnq3.
- ank3b/119028664 [ANK2]/119033143 [ANK3] binds sptbn5 group (sptbn5, sptbn4a, sptan1, sptbn2, 119005480 [SPTBN1_4_5], 119029031 [SPTBN1_4_5], 119033258 [SPTBN1_4_5]).
- ezra/ezrb binds actb1/actb2/119020270 [ACTB_G1].
- f11r.1 binds f11r.1.
- f11r.1 activates afdna/119004544 [AF6], rapgef2/119031093 [RAPGEF6], the complex of pard3ab/119008605 [PARD3] + pard6gb/pard6b/pard6a + prkci and tjp1a group (tjp1a, tjp1b, tjp2a, 119019399 [TJP2]).
- rapgef2/119031093 [RAPGEF6] activates 119021110 [RAP1A]/119022741 [RAP1A]/119032538 [RAP1B].
- afdna/119004544 [AF6] activates 119021110 [RAP1A]/119022741 [RAP1A]/119032538 [RAP1B].
- nfasca/nfascb binds nrcama/119024737 [NRCAM].
- cntn1a/cntn1b/cntn2 binds nrcama/119024737 [NRCAM].
- gldn binds nrcama/119024737 [NRCAM].
- ntn2 group (ntn2, ntn1b, ntn5, ntn1a) binds dcc.
- dcc activates ptk2aa/119005547 [PTK2], nck1b, pak1 and plcg1/plcg2/119029127 [PLCG1].
- ptk2aa/119005547 [PTK2] activates fyna group (fyna, fynb, src, 119020663 [SRC]).
- fyna group activates rhoab group (rhoab, 119020615 [RHOA], 119020841 [RHOA], 119022205 [RHOA], 119022567 [RHOA], 119022711 [RHOA]).
- plcg1/plcg2/119029127 [PLCG1] activates D-myo-Inositol 1,4,5-trisphosphate.
- pak1 activates cdc42l group (cdc42l, cdc42, 119016568 [CDC42], 119022281 [CDC42]) and 119009703 [RAC1]/119013251 [RAC1].
- nck1b activates cdc42l group and 119009703 [RAC1]/119013251 [RAC1].
- ntn2 group binds the complex of unc5a group (unc5a, unc5db, unc5c, unc5b, 119019449 [UNC5], 119029989 [UNC5]) + dcc.
- The complex of unc5a group + dcc activates ptpn11b/ptpn11a.
- src/119020663 [SRC] activates the complex of unc5a group + dcc by phosphorylation.
- ptk2aa/119005547 [PTK2] activates the complex of unc5a group + dcc by phosphorylation.
- itga5 group (itga5, itgb3b, itgb3a, 119021715 [ITGA5]) binds f11r.1.
- zmp:0000001082/itgb2/119011524 [ITGAL] binds f11r.1.
- jam2a group (jam2a, jam2b, jam3a, jam3b) binds jam2a/jam2b.
- jam2a/jam2b activates the complex of pard3ab/119008605 [PARD3] + pard6gb/pard6b/pard6a + prkci and tjp1a group.
- itga4 group (itga4, itgb1a, 119008997 [ITGB1], 119011166 [ITGB1]) binds jam2a/jam2b.
- jam2a group binds jam3a/jam3b.
- jam3a/jam3b activates the complex of pard3ab/119008605 [PARD3] + pard6gb/pard6b/pard6a + prkci and tjp1a group.
- vsig8b group (vsig8b, vsig8a, cxadr, 119016141 [CXADR]) binds jam3a/jam3b.
- itgb2/119010002 [ITGAM]/119010003 [ITGAM] binds jam3a/jam3b.
- l1cama/119022456 [L1CAM] binds l1cama/119022456 [L1CAM].
- l1cama/119022456 [L1CAM] activates kdr, fgfr1a/fgfr1b, the complex of nrp1a/119011827 [NRP1] + plxna1b group, ank3b/119028664 [ANK2]/119033143 [ANK3], ezra/ezrb and map2/119015513 [MAP2].
- map2/119015513 [MAP2] binds tuba5 group (tuba5, tubb5, tubb6, tubb4bl, tubb2b, 119005233 [TUBA], 119014993 [TUBA], 119014994 [TUBA], 119015247 [TUBA], 119015249 [TUBA], 119015250 [TUBA], 119015251 [TUBA], 119022344 [TUBA], 119022346 [TUBA], 119022347 [TUBA], 119022348 [TUBA], 119022349 [TUBA], 119022792 [TUBA], 119025609 [TUBA], 119025610 [TUBA], 119025611 [TUBA], 119004415 [TUBB], 119005016 [TUBB], 119011919 [TUBB], 119016842 [TUBB], 119021084 [TUBB], 119028220 [TUBB], 119032419 [TUBB]).
- cntn1a/cntn1b/cntn2 binds l1cama/119022456 [L1CAM].
- gldn binds nfasca/nfascb.
- nfasca/nfascb activates ank3b/119028664 [ANK2]/119033143 [ANK3], ezra/ezrb and scn8ab/scn8aa.
- slit1a/slit2/119018836 [SLIT1] binds robo1 group (robo1, robo2, 119031019 [ROBO1], 119020208 [ROBO2], 119031726 [ROBO2]).
- robo1 group activates srgap2 group (srgap2, srgap3, arhgap4b, srgap1a, 119021339 [SRGAP], 119032361 [SRGAP]) and abl1.
- robo1 group inhibits akt1 group (akt1, akt3b, akt2, 119030830 [AKT], 119033152 [AKT]).
- abl1 inhibits ctnnb1/119016930 [CTNNB1] by phosphorylation.
- ctnnb1/119016930 [CTNNB1] binds cdh2/119028957 [CDH2].
- srgap2 group inhibits cdc42l group and rhoab group.
- akt1 group inhibits gsk3ba by phosphorylation.
- gsk3ba inhibits ctnnb1/119016930 [CTNNB1] by phosphorylation.
- robo3 activates robo1 group.
- itgb2 binds jam3a/jam3b.
- itga5 group binds jam3a/jam3b.
- igsf5b/igsf5a binds igsf5b/igsf5a.
- igsf5b/igsf5a activates magi1b/119022586 [AIP3].
- jam3a/jam3b binds vsig8b group.
- vsig8b group activates tjp1a/tjp1b, 119027375 [MPDZ]/si:dkey-92j12.5, magi1b/119022586 [AIP3] and 119031093 [RAPGEF6].
- magi1b/119022586 [AIP3] activates 119021110 [RAP1A]/119022741 [RAP1A]/119032538 [RAP1B].
- 119031093 [RAPGEF6] activates 119021110 [RAP1A]/119022741 [RAP1A]/119032538 [RAP1B].
- vsig8b group binds vsig8b group.
- nrcama/119024737 [NRCAM] binds nfasca/nfascb.
- The complex of cntnap1 + cntn1a/cntn1b binds nfasca/nfascb.
- slit2 binds robo2/119020208 [ROBO2]/119031726 [ROBO2].
- robo2/119020208 [ROBO2]/119031726 [ROBO2] inhibits nck1b.
- robo2/119020208 [ROBO2]/119031726 [ROBO2] activates srgap2 group.
- srgap2 group inhibits the complex of myh11a group (myh11a, 119013499 [MYH9s], 119013677 [MYH9s], 119014808 [MYH9s], 119026376 [MYH9s], 119026414 [MYH9s]) + myl12.1 group (myl12.1, myl12.2, myl9b, myl6, zgc:153867).
- nck1b activates the complex of wasla/waslb/si:dkey-197j19.6 + pak4 group (pak4, pak1, pak2b, pak5, 119004425 [PAK6], 119012757 [PAK6], 119004818 [PAK2], 119031935 [PAK3]).
- The complex of wasla/waslb/si:dkey-197j19.6 + pak4 group activates actb1/actb2/119020270 [ACTB_G1].
- nphs1 activates nck1b.
- esama/esamb binds esama/esamb.
- esama/esamb activates magi1b/119022586 [AIP3].
- clmpb/clmpa binds clmpb/clmpa.
- clmpb/clmpa activates tjp1a/tjp1b.
- cntn1a/cntn1b binds cntn1a/cntn1b.
- cntn1a/cntn1b activates epb41l3a group (epb41l3a, epb41l3b, epb41l2, 119021212 [EPB41L1_2_3], si:dkey-178k16.1) and fyna/fynb.
- epb41l3a group binds sptan1/sptbn2.
- nfasca/nfascb binds cntn1a/cntn1b.
- l1cama/119022456 [L1CAM] binds cntn1a/cntn1b.
- nrcama/119024737 [NRCAM] binds cntn1a/cntn1b.
- ptprz1a/ptprz1b binds cntn1a/cntn1b.
- cntn2 binds cntn2.
- cntn2 activates epb41l3a group, kcna1a group (kcna1a, kcna1b, kcna2b, kcna4, 119021502 [KCNA2], 119023800 [KCNA6], 119032510 [KCNA6]) and lyn.
- cntnap1 activates cntn1a/cntn1b.
- slit2 binds the complex of robo1/119031019 [ROBO1] + robo4.
- The complex of robo1/119031019 [ROBO1] + robo4 activates unc5a group, cdc42l group, pxnb/119021403 [PXN]/119021404 [PXN] and git1.
- unc5a group inhibits kdr.
- git1 inhibits arf6b/arf6a.
- arf6b/arf6a activates 119009703 [RAC1]/119013251 [RAC1].
- pxnb/119021403 [PXN]/119021404 [PXN] inhibits arf6b/arf6a.
- cdc42l group activates baiap2a/zgc:158689/119009671 [BAIAP2].
- baiap2a/zgc:158689/119009671 [BAIAP2] indirectly activates actb1/actb2/119020270 [ACTB_G1].
- ptprdb group (ptprdb, ptprsa, 119027522 [PTPRD], 119010715 [PTPRF], 119010936 [PTPRS]) binds ptprdb group.
- ptprdb group activates ppfia3 group (ppfia3, ppfia1, ppfia4, ppfia2, 119010093 [PPFIA]), the complex of caskin1 + caska/119015035 [CASK] and triob/trioa.
- ppfia3 group activates 119032634 [ERC1], rims1b/119033364 [RIMS1] and git1.
- triob/trioa activates rhoab group and 119009703 [RAC1]/119013251 [RAC1].
- lrfn5a/lrfn5b binds ptprdb group.
- lrrc4bb/lrrc4ba binds ptprdb group.
- 119017527 [LRRC4C]/119024611 [LRRC4C] binds 119010715 [PTPRF].
- ncam3 group (ncam3, ncam1b, ncam1a, 119015499 [NCAM]) binds cntn2.
- l1cama/119022456 [L1CAM] binds cntn2.
- nrcama/119024737 [NRCAM] binds cntn2.
- appa/119026189 [APP] binds cntn2.
- ptprz1a/ptprz1b binds cntn2.
- cntnap2a/cntnap2b activates cntn2.
- nphs1 binds nphs1 and kirrel2 group (kirrel2, kirrel1b, kirrel3b, kirrel1a).
- kirrel2 group activates 119012417 [CD2AP], tjp1a/tjp1b, nck1b/nck2a, the complex of pard3ab/119008605 [PARD3] + pard6gb/pard6b/pard6a + prkci and caska/119015035 [CASK].
- nck1b/nck2a indirectly activates wasla/waslb/si:dkey-197j19.6.
- wasla/waslb/si:dkey-197j19.6 indirectly activates arpc5b group (arpc5b, arpc4, arpc3, arpc1a, arpc1b, actr3b, arpc2, 119011164 [ARPC5], 119021566 [ARPC4], zgc:86896, 119015451 [ACTR3], 119026091 [ACTR3], 119024045 [ACTR2], zgc:101810, 119033495 [ACTR2]).
- arpc5b group activates actb1/actb2/119020270 [ACTB_G1].
- tjp1a/tjp1b indirectly activates magi1b/magi2a/119022586 [AIP3].
- magi1b/magi2a/119022586 [AIP3] activates actb1/actb2/119020270 [ACTB_G1].
- 119012417 [CD2AP] indirectly activates nphs2.
- nphs2 activates trpc6b/trpc6a and actb1/actb2/119020270 [ACTB_G1].
- nphs1 activates 119012417 [CD2AP], tjp1a/tjp1b, nck1b/nck2a and the complex of pard3ab/119008605 [PARD3] + pard6gb/pard6b/pard6a + prkci.
- kirrel2 group binds nphs1 and kirrel2 group.
- ntrk3b/119024832 [NTRK3] binds ptprsa/119010936 [PTPRS].
- ptprsa/119010936 [PTPRS] activates ctnnb1/119016930 [CTNNB1] by dephosphorylation.
- ctnnb1/119016930 [CTNNB1] binds 119023855 [CDH1]/119033129 [CDH1].
- slitrk5 group (slitrk5, slitrk5b, slitrk6, slitrk2, 119015540 [SLITRK1], 119007557 [SLITRK2]) binds ptprsa/119010936 [PTPRS].
- il1rapl2/il1rapl1a/119015607 [IL1RAPL] binds ptprdb/119027522 [PTPRD].
- ptprdb/119027522 [PTPRD] activates mtss2b group (mtss2b, mtss1, mtss1la, 119005803 [MTSS1], 119016987 [MTSS1]).
- 119010026 [IL1RAP] binds ptprdb/119027522 [PTPRD].
- nlgn3a group (nlgn3a, nlgn4xa, nlgn2a, nlgn1, nlgn3b, nlgn2b, 119026415 [NLGN]) binds ptprdb/119027522 [PTPRD].
- mpz binds mpz.
- mpz activates pmp22b/pmp22a and mbpa/119005693 [MBP]/119005776 [MBP].
- 119020615 [RHOA] group (rhoab, 119020615 [RHOA], 119020841 [RHOA], 119022205 [RHOA], 119022567 [RHOA], 119022711 [RHOA], 119009703 [RAC1], 119013251 [RAC1]) indirectly activates ptk2aa/119005547 [PTK2], bcar1, pxnb/119021403 [PXN]/119021404 [PXN] and mylk4a group (mylk4a, mylk5, mylka, mylk4b, 119009847 [MYLK]).
- 119020615 [RHOA] group activates ezra group (ezra, ezrb, 119007810 [MSN], 119031207 [MSN], 119015058 [RDX], 119026307 [RDX]) and actn4/actn1.
- actn4/actn1 binds actb1/actb2/119020270 [ACTB_G1].
- ezra group binds actb1/actb2/119020270 [ACTB_G1].
- prkcaa group (prkcaa, prkcg, si:ch73-374l24.1, 119014168 [PRKCB], 119017686 [PRKCB]) indirectly activates mapk14b group (mapk14b, mapk14a, mapk13, mapk12a, mapk12b, mapk11, zgc:171775), mapk9 group (mapk9, mapk8b, mapk10, mapk8a) and mapk3/mapk1.
- slitrk3a group (slitrk3a, slitrk2, 119015540 [SLITRK1], 119004498 [SLITRK3], 119007557 [SLITRK2]) binds ptprdb/119027522 [PTPRD].
- nectin3a group (nectin3a, nectin3b, nectin1b, nectin4b, nectin4a, 119026407 [NECTIN1], 119030747 [NECTIN1]) binds nectin1b/119026407 [NECTIN1]/119030747 [NECTIN1].
- nectin1b/119026407 [NECTIN1]/119030747 [NECTIN1] activates afdna/119004544 [AF6].
- afdna/119004544 [AF6] activates lmo7b/lmo7a, ssx2ipa/si:ch211-286b5.4/119029135 [SSX2IP], actn4/actn1, 119033192 [SORBS1], 119009853 [VCL]/119033678 [VCL] and cdc42l group.
- ssx2ipa/si:ch211-286b5.4/119029135 [SSX2IP] activates actb1/actb2/119020270 [ACTB_G1].
- lmo7b/lmo7a activates actb1/actb2/119020270 [ACTB_G1].
- actn4/actn1 activates actb1/actb2/119020270 [ACTB_G1].
- cdc42l group indirectly activates iqgap1.
- 119021110 [RAP1A]/119022741 [RAP1A]/119032538 [RAP1B] indirectly activates iqgap1.
- 119033192 [SORBS1] activates actb1/actb2/119020270 [ACTB_G1].
- 119009853 [VCL]/119033678 [VCL] activates actb1/actb2/119020270 [ACTB_G1].
- nectin3a/nectin3b/119006336 [NECTIN2] binds 119006336 [NECTIN2].
- 119006336 [NECTIN2] activates afdna/119004544 [AF6].
- cd226 binds 119006336 [NECTIN2].
- nectin3b group (nectin3a, nectin3b, nectin1b, nectin4b, nectin4a, 119026407 [NECTIN1], 119030747 [NECTIN1], 119006336 [NECTIN2]) binds nectin3a/nectin3b.
- nectin3a/nectin3b activates afdna/119004544 [AF6].
- nectin1b group (nectin1b, nectin4b, nectin4a, 119026407 [NECTIN1], 119030747 [NECTIN1]) binds nectin4b/nectin4a.
- nectin4b/nectin4a activates afdna/119004544 [AF6].
- cadm4 group (cadm4, cadm1b, cadm1a, cadm2b, cadm2a, cadm3, nectin1b, 119026407 [NECTIN1], 119030747 [NECTIN1]) binds cadm3.
- cadm3 activates caska/119015035 [CASK], mpp7a group (mpp7a, mpp3a, pals2a, pals2b, 119009557 [MPP3], 119011096 [MPP3]) and epb41l3a group.
- mpp7a group indirectly activates actb1/actb2/119020270 [ACTB_G1].
- caska/119015035 [CASK] indirectly activates actb1/actb2/119020270 [ACTB_G1].
- epb41l3a group indirectly activates actb1/actb2/119020270 [ACTB_G1].
- cadm1b group (cadm1b, cadm1a, cadm2b, cadm2a, nectin3a, nectin3b, cadm3) binds cadm1b/cadm1a.
- cadm1b/cadm1a activates caska/119015035 [CASK], mpp7a group and epb41l3a group.
- si:cabz01074946.1 binds si:cabz01074946.1.
- si:cabz01074946.1 activates 119007032 [SH2D1A]/119010730 [SH2D1A], si:ch73-264p11.1, ptpn6/ptpn11b/ptpn11a, inpp5d and 119018435 [CSK]/119023675 [CSK].
- 119007032 [SH2D1A]/119010730 [SH2D1A] activates fyna/fynb/lck.
- fyna/fynb/lck activates prkcq and inpp5d by phosphorylation.
- inpp5d indirectly activates dok1a/dok1b/dok2.
- dok1a/dok1b/dok2 indirectly activates rasa1a.
- si:ch73-264p11.1 activates fyna/fynb.
- fyna/fynb activates plcg1/plcg2/119029127 [PLCG1] by phosphorylation.
- plcg1/plcg2/119029127 [PLCG1] indirectly activates Calcium cation.
- plcg1/plcg2/119029127 [PLCG1] indirectly activates mapk3/mapk1.
- 119030965 [CRTAM] binds cadm1b/cadm1a.
- 119006336 [NECTIN2] binds cd226.
- cd226 activates the complex of zmp:0000001082/itgb2/119011524 [ITGAL] + fyna/fynb and grb2b.
- grb2b activates lcp2b/lcp2a.
- grb2b indirectly activates pik3r2 group (pik3r2, pik3r3b, pik3r1, pik3cd, pik3ca, pik3cb, 119011069 [PIK3R1_2_3], 119019184 [PIK3R1_2_3], 119028110 [PIK3R1_2_3], 119011374 [PIK3CA_B_D], 119027583 [PIK3CA_B_D]).
- pik3r2 group indirectly activates akt1 group.
- akt1 group inhibits foxo1a/119030820 [FOXO1] by phosphorylation.
- lcp2b/lcp2a indirectly activates vav3a group (vav3a, vav2, 119011648 [VAV], 119018276 [VAV]).
- vav3a group indirectly activates plcg1/plcg2/119029127 [PLCG1].
- grb2b activates inpp5d.
- inpp5d indirectly inhibits map2k1/map2k2b/map2k2a, pik3r2 group and traf6.
- 119011103 [CD86] binds si:dkey-1h24.6.
- si:dkey-1h24.6 activates pik3r2 group and grb2b.
- pik3r2 group indirectly activates pdpk1b.
- pdpk1b indirectly activates akt1 group.

[Genes]
- 119009847: myosin light chain kinase, smooth muscle-like isoform X1 [K00907; EC 2.7.11.18]
- mylk4a (119010884): myosin light chain kinase 2, skeletal/cardiac muscle isoform X1 [K00907; EC 2.7.11.18]
- mylk5 (119014215): myosin light chain kinase, smooth muscle isoform X1 [K00907; EC 2.7.11.18]
- mylka (119025568): myosin light chain kinase, smooth muscle isoform X1 [K00907; EC 2.7.11.18]
- mylk4b (119029312): myosin light chain kinase 2, skeletal/cardiac muscle isoform X1 [K00907; EC 2.7.11.18]
- 119011374: phosphatidylinositol 4,5-bisphosphate 3-kinase catalytic subunit alpha isoform [K00922; EC 2.7.1.153]
- pik3cd (119023218): phosphatidylinositol 4,5-bisphosphate 3-kinase catalytic subunit delta isoform isoform X1 [K00922; EC 2.7.1.153]
- 119027583: phosphatidylinositol 4,5-bisphosphate 3-kinase catalytic subunit alpha isoform-like [K00922; EC 2.7.1.153]
- pik3ca (119028004): phosphatidylinositol 4,5-bisphosphate 3-kinase catalytic subunit alpha isoform [K00922; EC 2.7.1.153]
- pik3cb (119033526): phosphatidylinositol 4,5-bisphosphate 3-kinase catalytic subunit beta isoform [K00922; EC 2.7.1.153]
- plcg1 (119022912): 1-phosphatidylinositol 4,5-bisphosphate phosphodiesterase gamma-1 [K01116; EC 3.1.4.11]
- 119029127: 1-phosphatidylinositol 4,5-bisphosphate phosphodiesterase gamma-1-like [K01116; EC 3.1.4.11]
- ctnnb1 (119006148): catenin beta 1 [K02105]
- 119016930: catenin beta 1 [K02105]
- 119011069: phosphatidylinositol 3-kinase regulatory subunit gamma-like isoform X1 [K02649]
- pik3r2 (119011087): phosphatidylinositol 3-kinase regulatory subunit beta [K02649]
- 119019184: phosphatidylinositol 3-kinase regulatory subunit alpha-like isoform X1 [K02649]
- 119028110: phosphatidylinositol 3-kinase regulatory subunit gamma-like isoform X1 [K02649]
- pik3r3b (119028425): phosphoinositide-3-kinase, regulatory subunit 3b (gamma) isoform X1 [K02649]
- pik3r1 (119029893): phosphatidylinositol 3-kinase regulatory subunit alpha isoform X1 [K02649]
- si:ch73-374l24.1 (119014663): protein kinase C alpha type isoform X1 [K02677; EC 2.7.11.13]
- prkcaa (119019491): protein kinase C, alpha, a isoform X1 [K02677; EC 2.7.11.13]
- gsk3ba (119025321): glycogen synthase kinase-3 beta isoform X1 [K03083; EC 2.7.11.26]
- inpp5d (119028776): phosphatidylinositol 3,4,5-trisphosphate 5-phosphatase 1 [K03084; EC 3.1.3.86]
- traf6 (119017781): TNF receptor-associated factor 6 [K03175; EC 2.3.2.27]
- fga (119027469): fibrinogen alpha chain isoform X1 [K03903]
- fgb (119027471): fibrinogen beta chain [K03904]
- fgg (119020016): fibrinogen gamma chain [K03905]
- 119008605: partitioning defective 3 homolog isoform X1 [K04237]
- pard3ab (119010565): par-3 family cell polarity regulator alpha, b isoform X1 [K04237]
- rasa1a (119019347): ras GTPase-activating protein 1 [K04352]
- 119021110: Ras-related protein Rap-1A [K04353]
- 119022741: Ras-related protein Rap-1A [K04353]
- fgfr1a (119019249): fibroblast growth factor receptor 1-A isoform X1 [K04362; EC 2.7.10.1]
- fgfr1b (119030510): LOW QUALITY PROTEIN: fibroblast growth factor receptor 1b [K04362; EC 2.7.10.1]
- grb2b (119013927): growth factor receptor-bound protein 2b isoform X1 [K04364]
- map2k1 (119024934): dual specificity mitogen-activated protein kinase kinase 1 [K04368; EC 2.7.12.2]
- map2k2b (119011484): dual specificity mitogen-activated protein kinase kinase 2b isoform X1 [K04369; EC 2.7.12.2]
- map2k2a (119028360): dual specificity mitogen-activated protein kinase kinase 2a [K04369; EC 2.7.12.2]
- mapk3 (119014548): mitogen-activated protein kinase 3 [K04371; EC 2.7.11.24]
- mapk1 (119020112): mitogen-activated protein kinase 1 [K04371; EC 2.7.11.24]
- 119009703: ras-related C3 botulinum toxin substrate 1 [K04392]
- 119013251: ras-related C3 botulinum toxin substrate 1-like [K04392]
- cdc42l (119006392): cell division cycle 42, like [K04393]
- 119016568: cell division control protein 42 homolog [K04393]
- cdc42 (119021034): cell division control protein 42 homolog isoform X1 [K04393]
- 119022281: cell division control protein 42 homolog isoform X1 [K04393]
- pak1 (119030725): serine/threonine-protein kinase PAK 1 [K04409; EC 2.7.11.1]
- 119004818: serine/threonine-protein kinase PAK 2-like [K04410; EC 2.7.11.1]
- pak2b (119028690): serine/threonine-protein kinase PAK 2b [K04410; EC 2.7.11.1]
- mapk9 (119007321): mitogen-activated protein kinase 9 isoform X1 [K04440; EC 2.7.11.24]
- mapk8b (119009619): mitogen-activated protein kinase 8 isoform X1 [K04440; EC 2.7.11.24]
- mapk10 (119030334): mitogen-activated protein kinase 10 isoform X1 [K04440; EC 2.7.11.24]
- mapk8a (119033738): mitogen-activated protein kinase 8 isoform X1 [K04440; EC 2.7.11.24]
- mapk14b (119021965): mitogen-activated protein kinase 14B isoform X1 [K04441; EC 2.7.11.24]
- mapk14a (119023050): mitogen-activated protein kinase 14A isoform X1 [K04441; EC 2.7.11.24]
- mapk13 (119023341): mitogen-activated protein kinase 13 [K04441; EC 2.7.11.24]
- zgc:171775 (119023513): STKc_p38 domain-containing protein isoform X1 [K04441; EC 2.7.11.24]
- mapk12a (119023727): mitogen-activated protein kinase 12 isoform X1 [K04441; EC 2.7.11.24]
- mapk12b (119032335): mitogen-activated protein kinase 12b isoform X1 [K04441; EC 2.7.11.24]
- mapk11 (119032659): mitogen-activated protein kinase 11 isoform X1 [K04441; EC 2.7.11.24]
- akt1 (119004679): RAC-alpha serine/threonine-protein kinase [K04456; EC 2.7.11.1]
- akt3b (119005804): RAC-gamma serine/threonine-protein kinase [K04456; EC 2.7.11.1]
- akt2 (119030658): RAC-beta serine/threonine-protein kinase [K04456; EC 2.7.11.1]
- 119030830: RAC-beta serine/threonine-protein kinase-like isoform X1 [K04456; EC 2.7.11.1]
- 119033152: RAC-gamma serine/threonine-protein kinase isoform X1 [K04456; EC 2.7.11.1]
- 119020615: rho-related GTP-binding protein RhoA-D-like [K04513]
- 119020841: transforming protein RhoA [K04513]
- 119022205: rho-related GTP-binding protein RhoA-D [K04513]
- 119022567: rho-related GTP-binding protein RhoA-C isoform X1 [K04513]
- 119022711: rho-related GTP-binding protein RhoA-C-like [K04513]
- rhoab (119022859): rho-related GTP-binding protein RhoA-B [K04513]
- appa (119015581): amyloid beta A4 protein [K04520]
- 119026189: amyloid beta A4 protein [K04520]
- 119010026: interleukin 1 receptor accessory protein [K04723]
- scn8ab (119021267): voltage-gated sodium channel type VIII alpha [K04840]
- scn8aa (119023010): voltage-gated sodium channel type VIII alpha [K04840]
- kcna1a (119025138): potassium voltage-gated channel Shaker-related subfamily A member 1 [K04874]
- kcna1b (119032507): potassium voltage-gated channel Shaker-related subfamily A member 1 [K04874]
- 119021502: potassium voltage-gated channel Shaker-related subfamily A member 2 [K04875]
- kcna2b (119023561): potassium voltage-gated channel Shaker-related subfamily A member 2 [K04875]
- kcna4 (119017922): potassium voltage-gated channel Shaker-related subfamily A member 4 [K04877]
- 119023800: shaker-related potassium channel tsha2-like [K04879]
- 119032510: shaker-related potassium channel tsha2-like [K04879]
- kcnq2b (119020545): potassium voltage-gated channel KQT-like subfamily member 2 [K04927]
- kcnq2a (119022734): potassium voltage-gated channel KQT-like subfamily member 2 [K04927]
- kcnq3 (119010648): potassium voltage-gated channel KQT-like subfamily member 3 [K04928]
- trpc6b (119009479): transient receptor potential cation channel subfamily C member 6 [K04969]
- trpc6a (119031899): transient receptor potential cation channel subfamily C member 6 [K04969]
- kdr (119029058): vascular endothelial growth factor receptor 2 isoform X1 [K05098; EC 2.7.10.1]
